Terpenoid backbone biosynthesis in Elusimicrobia bacterium UBA1436 (metagenomic species pangenome msp_1280)
Subsystem of Gut microbiome atlas model msp_1280, a genome-scale metabolic model of Elusimicrobia bacterium UBA1436 (metagenomic species pangenome msp_1280). It holds 17 reactions.
The model file names no subsystems; reactions are grouped by the subsystem or pathway that their identifiers have in BiGG, VMH, KEGG or MetaCyc, so a group may be only a fragment of its pathway.

1. (R)-Mevalonate:NAD+ oxidoreductase (CoA-acetylating) (rxn01500), EC 1.1.1.88
   2 NAD + CoA + Mevalonic acid ⇌ 2 NADH + 2 H+ + HMG-CoA  (cytosol)

2. ATP:(R)-5-phosphomevalonate phosphotransferase (rxn02322), EC 2.7.4.2
   ATP + 5-phosphomevalonate ⇌ ADP + 5-diphosphomevalonate  (cytosol)

3. ATP:(R)-5-diphosphomevalonate carboxy-lyase (dehydrating) (rxn00829), EC 4.1.1.33
   ATP + 5-diphosphomevalonate → ADP + Phosphate + CO2 + Isopentenyldiphosphate  (cytosol)

4. Isopentenyl-diphosphate delta3-delta2-isomerase (rxn00830), EC 5.3.3.2
   Isopentenyldiphosphate ⇌ DMAPP  (cytosol)

5. Dimethylallyl-diphosphate:isopentenyl-diphosphate (rxn01213), EC 2.5.1.1, 2.5.1.10, 2.5.1.29
   Isopentenyldiphosphate + DMAPP → PPi + Geranyldiphosphate  (cytosol)

6. Geranyl-diphosphate:isopentenyl-diphosphate geranyltrans-transferase (rxn01466), EC 2.5.1.1, 2.5.1.10, 2.5.1.29
   Isopentenyldiphosphate + Geranyldiphosphate → PPi + Farnesyldiphosphate  (cytosol)

7. trans,trans-Farnesyl-diphosphate:isopentenyl-diphosphate (rxn01486), EC 2.5.1.29
   Isopentenyldiphosphate + Farnesyldiphosphate → PPi + Geranylgeranyl diphosphate  (cytosol)

8. rxn01487, EC 1.3.1.83
   3 NADPH + 3 H+ + Geranylgeranyl diphosphate → 3 NADP + Phytyl diphosphate  (cytosol)

9. decaprenyl synthase (rxn10785), EC 2.5.1.91
   7 Isopentenyldiphosphate + Farnesyldiphosphate → 7 PPi + all trans Decaprenyl diphosphate  (cytosol)

10. di-trans,poly-cis-Decaprenyl-diphosphate:isopentenyl-diphosphate (rxn04308), EC 2.5.1.31
   7 Isopentenyldiphosphate + trans,trans,cis-Geranylgeranyl diphosphate → 7 PPi + Bactoprenyl diphosphate  (cytosol)

11. CTP: 2-C-Methyl-D-erythritol 4-phosphate cytidylyltransferase (rxn03907), EC 2.7.7.60
   CTP + 2-C-methyl-D-erythritol4-phosphate ⇌ PPi + 4--cytidine5-diphospho-2-C-methyl-D-erythritol  (cytosol)

12. ATP: 4-(Cytidine 5'-diphospho)-2-C-methyl-D-erythritol (rxn03908), EC 2.7.1.148
   ATP + 4--cytidine5-diphospho-2-C-methyl-D-erythritol ⇌ ADP + 2-phospho-4--cytidine5-diphospho-2-C-methyl-D-erythritol  (cytosol)

13. 2-Phospho-4-(cytidine 5'-diphospho)-2-C-methyl-D-erythritol (rxn03910), EC 4.6.1.12
   CMP + 2-C-methyl-D-erythritol2-4-cyclodiphosphate → 2-phospho-4--cytidine5-diphospho-2-C-methyl-D-erythritol  (cytosol)

14. 1-Deoxy-D-xylulose-5-phosphate isomeroreductase (rxn03958), EC 1.1.1.267
   NADP + 2-C-methyl-D-erythritol4-phosphate ⇌ NADPH + H+ + 1-deoxy-D-xylulose5-phosphate  (cytosol)

15. (E)-4-hydroxy-3-methylbut-2-en-1-yl-diphosphate:oxidized ferredoxinoxidoreductase (hydrating) (rxn14070), EC 1.17.7.1
   2-C-methyl-D-erythritol2-4-cyclodiphosphate + 2 Reducedferredoxin ⇌ H2O + 1-Hydroxy-2-methyl-2-butenyl 4-diphosphate + 2 Oxidizedferredoxin  (cytosol)

16. isopentenyl-diphosphate:NAD(P)+ oxidoreductase (rxn04113), EC 1.17.1.2
   NADPH + H+ + 1-Hydroxy-2-methyl-2-butenyl 4-diphosphate → H2O + NADP + Isopentenyldiphosphate  (cytosol)

17. 1-hydroxy-2-methyl-2-(E)-butenyl 4-diphosphate reductase (dmpp) (rxn08352), EC 1.17.1.2
   NADH + H+ + 1-Hydroxy-2-methyl-2-butenyl 4-diphosphate → H2O + NAD + DMAPP  (cytosol)